Organism: Halostagnicola larsenii XH-48, genome GCF_000517625.1 (Euryarchaeota); 25 of 33 orthologous groups of one pathway present.

- Rpl7Ae, Ribosomal protein L7Ae (RNA K-turn-binding protein) (COG1358): HALLA_RS08625 (WP_049952968.1, 120 aa)
- RPP1A, Ribosomal protein L12E/L44/L45/RPP1/RPP2 (COG2058): HALLA_RS06075 (WP_049952546.1, 113 aa)
- RPL15A, Ribosomal protein L15E (COG1632): HALLA_RS02505 (WP_049951909.1, 196 aa)
- RPL18A, Ribosomal protein L18E (COG1727): HALLA_RS08550 (WP_049952953.1, 117 aa)
- RPL19A, Ribosomal protein L19E (COG2147): HALLA_RS10130 (WP_049953241.1, 149 aa)
- RPL20A, Ribosomal protein L20A (L18A) (COG2157): HALLA_RS00535 (WP_049951563.1, 58 aa)
- RPL21A, Ribosomal protein L21E (COG2139): HALLA_RS08875 (WP_049953016.1, 96 aa)
- RPL24A, Ribosomal protein L24E (COG2075): HALLA_RS08635 (WP_049952970.1, 137 aa)
- RPL31A, Ribosomal protein L31E (COG2097): HALLA_RS00515 (WP_049951559.1, 92 aa)
- Rpl32e, Ribosomal protein L32E (COG1717): HALLA_RS10125 (WP_049953240.1, 252 aa)
- RPL43A, Ribosomal protein L37AE/L43A (COG1997): HALLA_RS05080 (WP_049952365.1, 90 aa)
- RPL37A, Ribosomal protein L37E (COG2126): HALLA_RS07690 (WP_049952801.1, 58 aa)
- RPL39, Ribosomal protein L39E (COG2167): HALLA_RS00510 (WP_049951558.1, 50 aa)
- RPL40A, Ribosomal protein L40E (COG1552): HALLA_RS11295 (WP_049953453.1, 49 aa)
- RPL42A, Ribosomal protein L44E (COG1631): HALLA_RS03150 (WP_049952023.1, 94 aa)
- RPS3A, Ribosomal protein S3AE (COG1890): HALLA_RS04665 (WP_049952286.1, 213 aa)
- RPS4A, Ribosomal protein S4E (COG1471): HALLA_RS10100 (WP_049953235.1, 231 aa)
- RPS6A, Ribosomal protein S6E (S10) (COG2125): HALLA_RS11045 (WP_049953406.1, 129 aa)
- RPS8A, Ribosomal protein S8E (COG2007): HALLA_RS09980 (WP_049954073.1, 123 aa)
- RPS17A, Ribosomal protein S17E (COG1383): HALLA_RS07310 (WP_049952737.1, 63 aa)
- RPS19A, Ribosomal protein S19E (S16A) (COG2238): HALLA_RS12235 (WP_049953619.1, 151 aa)
- RPS24A, Ribosomal protein S24E (COG2004): HALLA_RS12110 (WP_049953597.1, 118 aa)
- RPS27ae, Ribosomal protein S27AE (COG1998): HALLA_RS12115 (WP_049953598.1, 44 aa)
- RPS27A, Ribosomal protein S27E (COG2051): HALLA_RS03155 (WP_049952024.1, 57 aa)
- RPS28A, Ribosomal protein S28E/S33 (COG2053): HALLA_RS08630 (WP_049952969.1, 74 aa)
Not found in this genome: RPL13 (COG4352), RPL14A (COG2163), RPL30E (COG1911), RPL34A (COG2174), Rpl35A (COG2451), RPS25 (COG4901), RPS26B (COG4830), RPS30 (COG4919)

Pathway or system: Archaeal ribosomal proteins.
